# Cell cycle organisation > DNA replication > preinitiation > MCM replicative DNA helicase complex > component MCM3

Organism: Prasinoderma coloniale
Source: MapMan bin assignment (PLAZA 5.0)

Genes assigned to this bin (1):
- PRCOL_00006492

Identifier: 13.2.1.2.2
Parent bin: Cell cycle organisation > DNA replication > preinitiation > MCM replicative DNA helicase complex
